# Pathogenic Escherichia coli infection - Peromyscus maniculatus bairdii (prairie deer mouse)
KEGG pathway pmav05130
Organism: Peromyscus maniculatus bairdii (prairie deer mouse) (Eukaryotes > Animals > Mammals > Rodents)
Derived from the reference map by orthology, which does not show that the pathway is active here.
Only part of this genome's gene assignments is listed here.
Class: Human Diseases > Infectious disease: bacterial

[Interactions and regulation (reference wiring, genes placed by orthology)]
- Src activates 102915232 [FCGR2A] by phosphorylation.
- 102915232 [FCGR2A] indirectly activates Rac1.
- Rac1 activates the complex of Wasf1/Wasf2/Wasf3 + Abi1 + Nckap1/Nckap1l + Cyfip1/Cyfip2 + Brk1.
- Cyth1 group (Cyth1, Cyth3, Cyth4, Cyth2) activates Arf6.
- Arf6 activates Arf1/102910403 [ARF1_2].
- Arf1/102910403 [ARF1_2] activates the complex of Wasf1/Wasf2/Wasf3 + Abi1 + Nckap1/Nckap1l + Cyfip1/Cyfip2 + Brk1.
- Arhgef1 activates Rhoa and Cdc42.
- Cdc42 indirectly activates Actg1/Actb/102919194 [ACTB_G1].
- Rhoa indirectly activates Actg1/Actb/102919194 [ACTB_G1].
- Wasf1/Wasf2/Wasf3 activates Actr2 group (Actr2, Actr3, Actr3b, Arpc5, Arpc4, Arpc3, Arpc1a, Arpc1b, Arpc2).
- Actr2 group activates Actg1/Actb/102919194 [ACTB_G1].
- Myo1g group (Myo1g, Myo1h, Myo1c, Myo1b, Myo1e, Myo1a, Myo1f, Myo1d, Myo5b, Myo5c, Myo5a, Myo6, Myo10, Myh14, Myh10, Myh11, Myh9) binds Actg1/Actb/102919194 [ACTB_G1].
- Rac1 activates Wasf2.
- Wasf2 activates Actr2 group.
- F2 activates Lpar1 group (Lpar1, Lpar2, Lpar5, F2r).
- Lpar1 group activates Gna13.
- Gna13 activates Arhgef1/Arhgef11/Arhgef12.
- Arhgef1/Arhgef11/Arhgef12 activates Rhoa.
- Rhoa activates Rock1/Rock2.
- 1-Acyl-sn-glycerol 3-phosphate activates Lpar1 group.
- Nherf1 activates Ezr.
- Ezr indirectly activates Rhoa.
- Cdc42 activates Wasl.
- Wasl activates Actr2 group.
- Il1b activates Il1r1.
- Il1r1 activates the complex of Myd88 + Tirap.
- Ptpn11 inhibits Traf6.
- Traf6 activates the complex of Tab1/Tab2/Tab3 + Map3k7.
- The complex of Tab1/Tab2/Tab3 + Map3k7 activates the complex of Ikbkb + Chuk + Ikbkg by phosphorylation.
- The complex of Tab1/Tab2/Tab3 + Map3k7 indirectly activates Mapk3/Mapk1, Mapk8/Mapk9/Mapk10 and Mapk12 group (Mapk12, Mapk11, Mapk13, Mapk14).
- The complex of Ikbkb + Chuk + Ikbkg phosphorylates Nfkbia/Nfkbib.
- Nfkbia/Nfkbib dissociates from the complex of Rela + Nfkb1.
- The complex of Rela + Nfkb1 induces expression of Tnf, Il1b and Il6.
- Mapk8/Mapk9/Mapk10 activates Fos/Jun by phosphorylation.
- Fos/Jun induces expression of Tnf, Il1b and Il6.
- Mapk3/Mapk1 activates Fos/Jun by phosphorylation.
- Mapk12 group activates Fos/Jun by phosphorylation.
- Nck1 activates Wipf2/Wipf3/Wipf1.
- Wipf2/Wipf3/Wipf1 activates Wasl.
- Myd88 activates Irak1/Irak4.
- Irak1/Irak4 activates Traf6.
- Tradd activates Traf2.
- Traf2 activates Ripk1.
- Ripk1 activates the complex of Tab1/Tab2/Tab3 + Map3k7.
- Gapdh/102904208 [GAPDH] activates Traf2.
- The complex of Fadd + Tradd activates Casp8.
- Casp8 activates Casp3 and Casp7.
- Fadd activates Casp8.
- Tmbim6 inhibits Bak1 and Bax.
- Bax indirectly activates 102918327 [CYC]/143273461 [CYC].
- 102918327 [CYC]/143273461 [CYC] activates Casp9.
- Casp9 activates Casp3 and Casp7.
- Bak1 indirectly activates 102918327 [CYC]/143273461 [CYC].
- Abcf2 indirectly inhibits Casp9.
- Nlrp3 activates 102924842 [PYCARD].

[Genes]
- 102904208: glyceraldehyde 3-phosphate dehydrogenase (phosphorylating) [K00134; EC 1.2.1.12]
- Gapdh (102905215): glyceraldehyde 3-phosphate dehydrogenase (phosphorylating) [K00134; EC 1.2.1.12]
- F2 (102920638): coagulation factor II (thrombin) [K01313; EC 3.4.21.5]
- Bax (102925506): apoptosis regulator BAX [K02159]
- Casp3 (102911528): caspase 3 [K02187; EC 3.4.22.56]
- Fadd (102912751): FAS-associated death domain protein [K02373]
- Nfkb1 (102922508): nuclear factor NF-kappa-B p105 subunit [K02580]
- Nfkbib (102924866): NF-kappa-B inhibitor beta [K02581]
- Ripk1 (102918287): (RefSeq) receptor-interacting serine\/threonine-protein kinase 1 [K02861; EC 2.7.11.1]
- Tnf (102917922): tumor necrosis factor superfamily, member 2 [K03156]
- Tradd (102908801): tumor necrosis factor receptor type 1-associated DEATH domain protein [K03171]
- Traf2 (102924448): TNF receptor-associated factor 2 [K03173; EC 2.3.2.27]
- Traf6 (102907860): TNF receptor-associated factor 6 [K03175; EC 2.3.2.27]
- F2r (102908169): coagulation factor II (thrombin) receptor [K03914]
- Lpar1 (102911312): lysophosphatidic acid receptor 1 [K04289]
- Lpar2 (102912329): lysophosphatidic acid receptor 2 [K04291]
- Mapk3 (102904106): (RefSeq) mitogen-activated protein kinase 3 [K04371; EC 2.7.11.24]
- Mapk1 (102918009): (RefSeq) mitogen-activated protein kinase 1 [K04371; EC 2.7.11.24]
- Fos (102918285): proto-oncogene protein c-fos [K04379]
- Il1r1 (102922884): interleukin 1 receptor type I [K04386]
- Faslg (102910349): (RefSeq) tumor necrosis factor ligand superfamily member 6 isoform X1 [K04389]
- Rac1 (102918999): Ras-related C3 botulinum toxin substrate 1 [K04392]
- Cdc42 (102921641): (RefSeq) cell division control protein 42 homolog isoform X1 [K04393]
- Casp7 (102928703): caspase 7 [K04397; EC 3.4.22.60]
- Casp8 (102922538): caspase 8 [K04398; EC 3.4.22.61]
- Casp9 (102906175): caspase 9 [K04399; EC 3.4.22.62]
- Tab1 (102928220): TAK1-binding protein 1 [K04403]
- Tab2 (102925398): TAK1-binding protein 2 [K04404]
- Pak1 (102907126): (RefSeq) serine\/threonine-protein kinase PAK 1 [K04409; EC 2.7.11.1]
- Pak2 (102927189): (RefSeq) serine\/threonine-protein kinase PAK 2 [K04410; EC 2.7.11.1]
- Map3k7 (102904529): (RefSeq) mitogen-activated protein kinase kinase kinase 7 isoform X2 [K04427; EC 2.7.11.25]
- Mapk8 (102908318): (RefSeq) mitogen-activated protein kinase 8 isoform X1 [K04440; EC 2.7.11.24]
- Mapk9 (102909110): (RefSeq) mitogen-activated protein kinase 9 isoform X1 [K04440; EC 2.7.11.24]
- Mapk10 (102917009): (RefSeq) mitogen-activated protein kinase 10 isoform X2 [K04440; EC 2.7.11.24]
- Mapk12 (102915965): (RefSeq) mitogen-activated protein kinase 12 [K04441; EC 2.7.11.24]
- Mapk11 (102916291): (RefSeq) mitogen-activated protein kinase 11 isoform X7 [K04441; EC 2.7.11.24]
- Mapk13 (102920948): (RefSeq) mitogen-activated protein kinase 13 [K04441; EC 2.7.11.24]
- Mapk14 (102921259): (RefSeq) mitogen-activated protein kinase 14 isoform X2 [K04441; EC 2.7.11.24]
- Jun (102928375): transcription factor AP-1 [K04448]
- Chuk (102914771): (RefSeq) inhibitor of nuclear factor kappa-B kinase subunit alpha isoform X1 [K04467; EC 2.7.11.10]
- Rhoa (102921238): Ras homolog gene family, member A [K04513]
- Rock1 (102907796): (RefSeq) rho-associated protein kinase 1 [K04514; EC 2.7.11.39]
- Il1b (102908066): interleukin 1 beta [K04519]
- Gna13 (102913970): guanine nucleotide-binding protein subunit alpha-13 [K04639]
- Myd88 (102920959): myeloid differentiation primary response protein MyD88 [K04729]
- Irak1 (102925638): (RefSeq) interleukin-1 receptor-associated kinase 1 isoform X1 [K04730; EC 2.7.11.1]
- Irak4 (102922961): (RefSeq) interleukin-1 receptor-associated kinase 4 [K04733; EC 2.7.11.1]
- Nfkbia (102928042): NF-kappa-B inhibitor alpha [K04734]
- Rela (102921752): transcription factor p65 [K04735]
- Tirap (102921543): toll-interleukin 1 receptor (TIR) domain-containing adaptor protein [K05403]
- Il6 (102913228): interleukin 6 [K05405]
- Baiap2 (102925195): BAI1-associated protein 2 [K05627]
- 102919194: LOW QUALITY PROTEIN: actin, cytoplasmic 2 [K05692]
- Actg1 (102921785): actin, cytoplasmic 2 [K05692]
- Actb (102927578): actin, cytoplasmic 1 [K05692]
- Fyn (102905501): (RefSeq) tyrosine-protein kinase Fyn isoform X1 [K05703; EC 2.7.10.2]
- Src (102903223): (RefSeq) proto-oncogene tyrosine-protein kinase Src isoform X1 [K05704; EC 2.7.10.2]
- Itgb1 (102911717): integrin beta-1 isoform X1 [K05719]
- Pak3 (102906039): (RefSeq) serine\/threonine-protein kinase PAK 3 isoform X1 [K05733; EC 2.7.11.1]
- Wasf2 (102928487): WAS protein family, member 2 [K05748]
- Cyfip1 (102908776): cytoplasmic FMR1 interacting protein [K05749]
- Cyfip2 (102911479): cytoplasmic FMR1 interacting protein [K05749]
- Nckap1 (102922042): NCK-associated protein 1 [K05750]
- Nckap1l (102924865): NCK-associated protein 1 [K05750]
- Brk1 (102927992): chromosome 3 open reading frame 10 [K05752]
- Wasf1 (102925701): WAS protein family, member 1 [K05753]
- Arpc5 (102915682): actin related protein 2/3 complex, subunit 5 [K05754]
- Arpc4 (102924228): actin related protein 2/3 complex, subunit 4 [K05755]
- Arpc3 (102917282): actin related protein 2/3 complex, subunit 3 [K05756]
- Arpc1a (102912993): actin related protein 2/3 complex, subunit 1A/1B [K05757]
- Arpc1b (102913304): actin related protein 2/3 complex, subunit 1A/1B [K05757]
- Arpc2 (102917292): actin related protein 2/3 complex, subunit 2 [K05758]
- Wasf3 (102927926): WAS protein family, member 3 [K06083]
- Cldn18 (102903681): claudin [K06087]
- Cldn14 (102906306): claudin [K06087]
- Cldn12 (102906542): claudin [K06087]
- Cldn24 (102906649): claudin [K06087]
- Cldn22 (102906967): claudin [K06087]
- Cldn23 (102907092): claudin [K06087]
- Cldn6 (102909573): claudin [K06087]
- Cldn9 (102909893): claudin [K06087]
- Cldn7 (102910419): claudin [K06087]
- Cldn25 (102910564): claudin [K06087]
- Cldn19 (102912103): claudin [K06087]
- Cldn2 (102916443): claudin [K06087]
- Cldn8 (102917672): claudin [K06087]
- Cldn17 (102917980): claudin [K06087]
- Cldn20 (102919380): claudin [K06087]
- Cldn5 (102922330): claudin [K06087]
- 102923967: claudin [K06087]
- Cldn1 (102924030): claudin [K06087]
- 102924272: claudin [K06087]
- Cldn16 (102924338): claudin [K06087]
- Cldn11 (102925119): claudin [K06087]
- Cldn10 (102925882): claudin [K06087]
- 102929119: claudin [K06087]
- Ocln (102928033): occludin [K06088]
- Hcls1 (102909050): cortactin [K06106]
- Cttn (102911170): cortactin [K06106]
- Abcf2 (102918644): ATP-binding cassette, subfamily F, member 2 [K06185]
- 102915232: low affinity immunoglobulin gamma Fc receptor II-a [K06472]
- Abl1 (102923329): (RefSeq) tyrosine-protein kinase ABL1 isoform X1 [K06619; EC 2.7.10.2]
- Ikbkb (102911820): (RefSeq) inhibitor of nuclear factor kappa-B kinase subunit beta [K07209; EC 2.7.11.10]
- Ikbkg (102918216): (RefSeq) NF-kappa-B essential modulator isoform X1 [K07210]
- Ptpn11 (102925316): tyrosine-protein phosphatase non-receptor type 11 [K07293; EC 3.1.3.48]
- Nck1 (102928382): NCK adaptor protein 1 [K07365]
- 102907987: tubulin alpha-3 chain [K07374]
- Tubal3 (102912610): tubulin alpha chain-like 3 isoform X1 [K07374]
- 102914778: tubulin alpha-3 chain [K07374]
- Tuba1b (102916060): tubulin alpha-1B chain [K07374]
- 102916382: tubulin alpha-1C chain [K07374]
- Tuba8 (102916563): tubulin alpha-8 chain [K07374]
- 102919867: tubulin alpha-1A chain-like [K07374]
- 102927592: tubulin alpha-1A chain [K07374]
- Tuba4a (102928867): tubulin alpha-4A chain isoform X2 [K07374]
- Tubb1 (102906483): tubulin beta-1 chain [K07375]
- Tubb6 (102907583): tubulin beta-6 chain [K07375]
- Tubb4b (102909401): tubulin beta-4B chain [K07375]
- Tubb3 (102912484): tubulin beta-3 chain [K07375]
- Tubb4a (102916412): tubulin beta-4A chain [K07375]
- Tubb2a (102918894): tubulin beta-2A chain [K07375]
- 102919406: tubulin beta-2B chain [K07375]
- Tubb (102926495): tubulin beta chain [K07375]
- Arhgef12 (102923632): Rho guanine nucleotide exchange factor 12 [K07532]
- Rab1a (102925231): Ras-related protein Rab-1A [K07874]
- 102910403: ADP-ribosylation factor 1/2 [K07937]
- Arf1 (102927507): ADP-ribosylation factor 1/2 [K07937]
- Arf6 (121822303): ADP-ribosylation factor 6 [K07941]
- Ezr (102913498): ezrin [K08007]
- Lpar5 (102904071): lysophosphatidic acid receptor 5 [K08390]
- 102918327: cytochrome c, testis-specific [K08738]
- 143273461: cytochrome c, somatic [K08738]
- Myh14 (102905299): myosin-14 isoform X3 [K10352]
- Myh10 (102907898): myosin-10 isoform X1 [K10352]
- Myh11 (102914862): myosin-11 isoform X1 [K10352]
- Myh9 (102924491): myosin-9 [K10352]
- Myo1g (102905647): unconventional myosin-Ig [K10356]
- Myo1h (102907498): unconventional myosin-Ih isoform X2 [K10356]
- Myo1c (102910009): unconventional myosin-Ic isoform X1 [K10356]
- Myo1b (102915129): unconventional myosin-Ib isoform X1 [K10356]
- Myo1e (102915261): unconventional myosin-Ie [K10356]
- Myo1a (102919341): unconventional myosin-Ia [K10356]
- Myo1f (102921677): unconventional myosin-If isoform X2 [K10356]
- Myo1d (102924997): unconventional myosin-Id isoform X1 [K10356]
- Myo5b (102911772): unconventional myosin-Vb isoform X1 [K10357]
- Myo5c (102915119): unconventional myosin-Vc isoform X1 [K10357]
- Myo5a (102926371): unconventional myosin-Va isoform X4 [K10357]
- Myo6 (102928609): unconventional myosin-VI isoform X2 [K10358]
- Nucleolin (102921463): (RefSeq) nucleolin [K11294]
- Arhgef1 (102916014): Rho guanine nucleotide exchange factor 1 [K12330]
- Arhgef11 (102915966): Rho guanine nucleotide exchange factor 11 [K12331]
- Myo10 (102907951): unconventional myosin-X isoform X1 [K12559]
- Tab3 (102919115): TAK1-binding protein 3 [K12793]
- 102924842: apoptosis-associated speck-like protein containing a CARD [K12799]
- Nlrp3 (102904224): NACHT, LRR and PYD domains-containing protein 3 [K12800]
- 102917640: baculoviral IAP repeat-containing protein 1a-like [K12807]
- Nherf1 (102915351): sodium/hydrogen exchange regulatory cofactor NHE-RF1 [K13365]
- Sec24c (102904878): protein transport protein SEC24 [K14007]
- Sec24a (102908601): protein transport protein SEC24 [K14007]
- Sec24d (102915417): protein transport protein SEC24 [K14007]
- Sec24b (102925114): protein transport protein SEC24 [K14007]
- Bak1 (102913383): Bcl-2 homologous antagonist/killer [K14021]
- Actr2 (102926272): actin-related protein 2 [K17260]
- Rock2 (102925977): (RefSeq) rho-associated protein kinase 2 [K17388; EC 2.7.11.39]
- Cyth1 (102907373): cytohesin [K18441]
- Cyth3 (102908352): cytohesin [K18441]
- Cyth4 (102912569): cytohesin [K18441]
- Cyth2 (102915687): cytohesin [K18441]
- Actr3 (102905168): actin-related protein 3 [K18584]
- Actr3b (102916810): actin-related protein 3 [K18584]
- Wipf2 (102903864): WAS/WASL-interacting protein [K19475]
- Wipf3 (102908708): WAS/WASL-interacting protein [K19475]
- Wipf1 (102909649): WAS/WASL-interacting protein [K19475]
- Baiap2l1 (102911410): BAI1-associated protein 2-like protein 1 [K20127]
- Tmed10 (102903929): p24 family protein delta-1 [K20352]
- 102917034: p24 family protein delta-1 [K20352]
- Tmbim6 (102919460): Bax inhibitor 1 [K21889]
- Wasl (102918101): neural Wiskott-Aldrich syndrome protein [K23612]
- Abi1 (102907788): abl interactor 1 [K23649]
